AGORA2 Bacillus licheniformis HRBL 15TDI7: genome-scale metabolic model of Bacillus licheniformis HRBL 15TDI7 (version 2.01)
AGORA2 reconstructs the metabolism of human-associated microbes: drafts from KBase/ModelSEED refined with the DEMETER pipeline (Heinken et al. 2023, PMID 36658342).

The model has 1514 reactions, 1240 metabolites and 1000 genes. Metabolites by compartment: cytosol 1077, extracellular space 163.

Subsystems (reactions, genes):
- Glycerophospholipid metabolism: 179, 28
- Transport, extracellular: 176, 180
- Exchange/demand reaction: 175, 119
- Fatty acid synthesis: 144, 15
- Cell wall biosynthesis: 70, 34
- Nucleotide interconversion: 63, 37
- Valine, leucine, and isoleucine metabolism: 41, 35
- Glycolysis/gluconeogenesis: 35, 42
- Arginine and proline metabolism: 33, 31
- Methionine and cysteine metabolism: 28, 24
- Pentose phosphate pathway: 26, 27
- Starch and sucrose metabolism: 24, 18
- Pyrimidine synthesis: 23, 17
- Folate metabolism: 22, 16
- Glycine, serine, alanine, and threonine metabolism: 22, 23
- Reactions with no subsystem: 22, 37
- Citric acid cycle: 21, 16
- Pyruvate metabolism: 18, 25
- Peptide metabolism: 18, 4
- Ubiquinone and other terpenoid-quinone biosynthesis: 18, 8
- NAD metabolism: 15, 13
- Pentose and glucuronate interconversions: 14, 18
- Purine catabolism: 14, 14
- Terpenoid backbone biosynthesis: 14, 9
- Thiamine metabolism: 12, 15
- Histidine metabolism: 12, 14
- Butanoate metabolism: 11, 18
- Aminosugar metabolism: 11, 17
- Purine synthesis: 11, 12
- Alanine and aspartate metabolism: 11, 13
- Vitamin B2 metabolism: 11, 14
- Phenylalanine metabolism: 11, 11
- Pyrimidine catabolism: 11, 6
- Fructose and mannose metabolism: 11, 12
- Glyoxylate and dicarboxylate metabolism: 11, 14
- Glutamate metabolism: 10, 13
- CoA synthesis: 10, 9
- Heme synthesis: 10, 13
- Inositol phosphate metabolism: 9, 6
- Propanoate metabolism: 9, 13
- Tryptophan metabolism: 9, 10
- Vitamin B12 metabolism: 9, 4
- Fatty acid oxidation: 8, 5
- Urea cycle: 8, 9
- Lysine metabolism: 7, 7
- Plant polysaccharide degradation: 7, 3
- Galactose metabolism: 7, 17
- Unassigned: 6, 4
- Tyrosine metabolism: 5, 5
- Vitamin B6 metabolism: 5, 8
- Biotin metabolism: 5, 7
- Glutathione metabolism: 4, 6
- Methane metabolism: 4, 4
- Beta-alanine metabolism: 4, 4
- Nucleotide salvage pathway: 4, 4
- Ascorbate and aldarate metabolism: 4, 3
- Cholesterol metabolism: 4, 4
- Sulfur metabolism: 4, 9
- Tetrahydrobiopterin metabolism: 3, 3
- Nitrogen metabolism: 3, 2
- ROS detoxification: 3, 11
- Aminobenzoate degradation: 2, 2
- Others: 2, 2
- tRNA Charging: 2, 2
- Naphthalene degradation: 2, 3
- Benzoate degradation: 1, 2
- Carbon fixation pathways in prokaryotes: 1, 1
- Miscellaneous: 1, 3
- Squalene and cholesterol synthesis: 1, 1
- Oxidative phosphorylation: 1, 1
- Lipoate metabolism: 1, 1
- Biosynthesis of siderophore group nonribosomal peptides: 1, 1